Pathway: DNA replication - Amycolatopsis mongoliensis
KEGG pathway amog03030
Organism: Amycolatopsis mongoliensis (Prokaryotes > Bacteria > Actinomycetota > Amycolatopsis)
Projected from a reference pathway through KEGG orthologs, so not all of it need apply to this organism.
Class: Genetic Information Processing > Replication and repair

[Genes]
  QRX60_10575: 3'-5' exonuclease [K02342; EC 2.7.7.7]
  QRX60_24780: DEDD exonuclease domain-containing protein [K02342; EC 2.7.7.7]
  dnaE (QRX60_00030): DNA polymerase III subunit alpha [K02337; EC 2.7.7.7]
  QRX60_13970: DNA polymerase III subunit gamma and tau [K02343; EC 2.7.7.7]
  QRX60_14550: DNA polymerase III subunit delta' [K02341; EC 2.7.7.7]
  holA (QRX60_50115): DNA polymerase III subunit delta [K02340; EC 2.7.7.7]
  dnaN (QRX60_11525): DNA polymerase III subunit beta [K02338; EC 2.7.7.7]
  dnaN (QRX60_14305): DNA polymerase III subunit beta [K02338; EC 2.7.7.7]
  dnaB (QRX60_11860): replicative DNA helicase [K02314; EC 5.6.2.3]
  QRX60_16955: DnaB-like helicase C-terminal domain-containing protein [K02314; EC 5.6.2.3]
  dnaG (QRX60_49600): DNA primase [K02316; EC 2.7.7.101]
  QRX60_11895: single-stranded DNA-binding protein [K03111]
  QRX60_17535: single-stranded DNA-binding protein [K03111]
  QRX60_47825: single-stranded DNA-binding protein [K03111]
  rnhA (QRX60_47285): ribonuclease HI [K03469; EC 3.1.26.4]
  QRX60_05450: bifunctional RNase H/acid phosphatase [K22316; EC 3.1.26.4, 3.1.3.73]
  QRX60_00860: ribonuclease HII [K03470; EC 3.1.26.4]
  polA (QRX60_47550): DNA polymerase I [K02335; EC 2.7.7.7]
  ligA (QRX60_02325): NAD-dependent DNA ligase LigA [K01972; EC 6.5.1.2]
  ligA (QRX60_33790): NAD-dependent DNA ligase LigA [K01972; EC 6.5.1.2]
